Organism: Alkalihalophilus pseudofirmus OF4, genome GCF_000005825.2 (Bacilli); 7 of 7 orthologous groups of one pathway present.

- SsuD, Pyrimidine monooxygenase RutA (COG2141; EC 1.14.99.46): BPOF4_RS05600 (WP_012958112.1, 328 aa), BPOF4_RS18805 (WP_012960844.1, 337 aa)
- PncA, Ureidoacrylate amidohydrolase (COG1335; EC 3.5.1.110): BPOF4_RS10605 (WP_012959159.1, 188 aa), BPOF4_RS16070 (WP_012960266.1, 191 aa)
- RidA, Enamine deaminase RidA (COG0251; EC 3.5.99.10): BPOF4_RS00280 (WP_012957069.1, 124 aa), BPOF4_RS04695 (WP_012957924.1, 162 aa)
- NfnB, Malonic semialdehyde reductase (COG0778; EC 1.1.1.298): BPOF4_RS03295 (WP_012957637.1, 250 aa), BPOF4_RS09350 (WP_012958893.1, 287 aa), BPOF4_RS10755 (WP_012959190.1, 213 aa), BPOF4_RS13950 (WP_012959830.1, 249 aa), BPOF4_RS16075 (WP_041823009.1, 215 aa), BPOF4_RS20460 (WP_012961178.1, 226 aa)
- YdfG, 3-hydroxy acid dehydrogenase (COG4221; 1.1.1.298;EC 1.1.1.381): BPOF4_RS15590 (WP_012960160.1, 282 aa)
- RutF, NADH-flavin reductase (COG1853; EC 1.5.1.42): BPOF4_RS18700 (WP_012960823.1, 182 aa)
- UraA, Xanthine/uracil permease (COG2233): BPOF4_RS01025 (WP_012957199.1, 434 aa), BPOF4_RS12075 (WP_012959463.1, 437 aa)

Pathway or system: Pyrimidine degradation.
